Trehalose biosynthesis in Flavobacterium sediminis

Class: Glycan biosynthesis. Proteins placed by automatic annotation (unreviewed entries).

Member: alpha,alpha-trehalose-phosphate synthase (UDP-forming) (EC 2.4.1.15). Genes: DI487_06855 (A0A2U8QTZ0)
  D-glucose 6-phosphate + UDP-alpha-D-glucose = alpha,alpha-trehalose 6-phosphate + UDP + H(+) [RHEA:18889]
